Pentose phosphate pathway in unclassified Coprococcus (metagenomic species pangenome msp_1388)
Subsystem of Gut microbiome atlas model msp_1388, a genome-scale metabolic model of unclassified Coprococcus (metagenomic species pangenome msp_1388). It holds 12 reactions.
The model file names no subsystems; reactions are grouped by the subsystem or pathway that their identifiers have in BiGG, VMH, KEGG or MetaCyc, so a group may be only a fragment of its pathway.

1. ATP:D-ribose 5-phosphotransferase, EC 2.7.1.15
   ATP + D-Ribose -> ADP + ribose-5-phosphate  (cytosol)

2. ATP:D-ribose-5-phosphate pyrophosphotransferase, EC 2.7.6.1
   ATP + ribose-5-phosphate -> AMP + PRPP  (cytosol)

3. D-Ribose 1,5-phosphomutase, EC 5.4.2.2, 5.4.2.7
   Ribose 1-phosphate <-> ribose-5-phosphate  (cytosol)

4. 2-Deoxy-D-ribose-5-phosphate acetaldehyde-lyase, EC 4.1.2.4
   deoxyribose-5-phosphate <-> Acetaldehyde + Glyceraldehyde3-phosphate  (cytosol)

5. Sedoheptulose-7-phosphate:D-glyceraldehyde-3-phosphate, EC 2.2.1.1
   Glyceraldehyde3-phosphate + Sedoheptulose7-phosphate -> ribose-5-phosphate + D-Xylulose5-phosphate  (cytosol)

6. D-Ribulose-5-phosphate 3-epimerase, EC 5.1.3.1
   D-Ribulose5-phosphate <-> D-Xylulose5-phosphate  (cytosol)

7. D-Xylulose 5-phosphate D-glyceraldehyde-3-phosphate-lyase, EC 4.1.2.9
   Phosphate + H+ + D-Xylulose5-phosphate -> H2O + Glyceraldehyde3-phosphate + Acetylphosphate  (cytosol)

8. 2-dehydro-3-deoxy-D-gluconate-6-phosphate, EC 4.1.2.14
   2-Keto-3-deoxy-6-phosphogluconate <-> Pyruvate + Glyceraldehyde3-phosphate  (cytosol)

9. ATP:2-dehydro-3-deoxy-D-gluconate 6-phosphotransferase, EC 2.7.1.45
   ATP + 2-keto-3-deoxygluconate -> ADP + 2-Keto-3-deoxy-6-phosphogluconate  (cytosol)

10. Deoxyribokinase, EC 2.7.1.15
   ADP + deoxyribose-5-phosphate <-> ATP + Thyminose  (cytosol)

11. D-arabino-3-Hexulose 6-phosphate formaldehyde-lyase, EC 4.1.2.-
   Formaldehyde + D-Ribulose5-phosphate -> D-arabino-6-Phospho-hex-3-ulose  (cytosol)

12. glycerate kinase, EC 2.7.1.31
   ATP + Glycerate -> ADP + 2-Phospho-D-glycerate  (cytosol)